Murein Biosynthesis in Ideonella sakaiensis 201 F6
Subsystem of EMBL GEMs Ideonella sakaiensis 201 F6, a genome-scale metabolic model of Ideonella sakaiensis 201 F6. It holds 11 reactions and 9 genes.
The model file names no subsystems; reactions are grouped by the subsystem or pathway that their identifiers have in BiGG, VMH, KEGG or MetaCyc, so a group may be only a fragment of its pathway.

reaction | equation | compartment | EC | gene rule | PMID
MDDCP5pp: Murein D,D-carboxypeptidase (murein5p3p) (periplasm) | H2O + Two linked disacharide pentapeptide and tripeptide murein units (uncrosslinked, middle of chain) -> D-Alanine + Two linked disacharide tetrapeptide and tripeptide murein units (uncrosslinked, middle of chain) | periplasm | 3.4.16.4 | WP_054021494.1 or WP_082368022.1 | -
MPTG: Murein polymerizing transglycosylase | 2 Undecaprenyl-diphospho-N-acetylmuramoyl-(N-acetylglucosamine)-L-ala-D-glu-meso-2,6-diaminopimeloyl-D-ala-D-ala [cytosol] -> 2 H+ [cytosol] + 2 Undecaprenyl diphosphate [cytosol] + Two linked disacharide pentapeptide murein units (uncrosslinked, middle of chain) [periplasm] | several | - | WP_054021085.1 or WP_054022645.1 or WP_082368003.1 or WP_082368412.1 or (WP_054017970.1 and WP_054022645.1) or (WP_054017970.1 and WP_082368003.1) | -
MCTP1App: Murein crosslinking transpeptidase 1A:(A2pm->D-ala) (periplasm) | Two linked disacharide pentapeptide murein units (uncrosslinked, middle of chain) -> D-Alanine + Two disacharide linked murein units, pentapeptide crosslinked tetrapeptide (A2pm->D-ala) (middle of chain) | periplasm | - | WP_054020419.1 or WP_054021085.1 or WP_082368003.1 or WP_082368412.1 | -
MDDCP1pp: Murein D,D-carboxypeptidase (murein5px4p) (periplasm) | H2O + Two disacharide linked murein units, pentapeptide crosslinked tetrapeptide (A2pm->D-ala) (middle of chain) -> D-Alanine + Two disacharide linked murein units, tetrapeptide corsslinked tetrapeptide (A2pm->D-ala) (middle of chain) | periplasm | 3.4.16.4 | WP_054021494.1 or WP_082368022.1 | -
MCTP1Bpp: Murein crosslinking transpeptidase 1B:(A2pm->A2pm) (periplasm) | Two linked disacharide pentapeptide murein units (uncrosslinked, middle of chain) -> D-Alanyl-D-alanine + Two disacharide linked murein units, pentapeptide corsslinked tripeptide (A2pm->A2pm) (middle of chain) | periplasm | - | WP_082368003.1 or WP_082368412.1 | -
MLDCP3App: Murein L,D-carboxypeptidase (murein5px3p) (periplasm) | H2O + Two disacharide linked murein units, pentapeptide corsslinked tripeptide (A2pm->A2pm) (middle of chain) -> D-Alanyl-D-alanine + Two disacharide linked murein units, tripeptide crosslinked tripeptide (A2pm->A2pm) (middle of chain) | periplasm | 3.4.17.13 | - | -
MDDCP3pp: Murein D,D-carboxypeptidase (murein5p5p) (periplasm) | H2O + Two linked disacharide pentapeptide murein units (uncrosslinked, middle of chain) -> D-Alanine + Two linked disacharide pentapeptide and tetrapeptide murein units (uncrosslinked, middle of chain) | periplasm | 3.4.16.4 | WP_054021494.1 or WP_082368022.1 | -
MDDCP4pp: Murein D,D-carboxypeptidase (murein5p4p) (periplasm) | H2O + Two linked disacharide pentapeptide and tetrapeptide murein units (uncrosslinked, middle of chain) -> D-Alanine + Two linked disacharide tetrapeptide murein units (uncrosslinked, middle of chain) | periplasm | 3.4.16.4 | WP_054021494.1 or WP_082368022.1 | -
MPTG2: Murein polymerizing transglycosylase 2 (three linked units) | Undecaprenyl-diphospho-N-acetylmuramoyl-(N-acetylglucosamine)-L-ala-D-glu-meso-2,6-diaminopimeloyl-D-ala-D-ala [cytosol] + Two linked disacharide pentapeptide murein units (uncrosslinked, middle of chain) [periplasm] -> H+ [cytosol] + Undecaprenyl diphosphate [cytosol] + Three linked disacharide pentapeptide murein units (uncrosslinked, middle of chain) [periplasm] | several | - | WP_054022645.1 or WP_082368003.1 or WP_082368084.1 or WP_082368412.1 or (WP_054017970.1 and WP_054022645.1) or (WP_054017970.1 and WP_082368003.1) | -
MCTP2App: Murein crosslinking transpeptidase 1A:(A2pm->D-ala) (periplasm) | Three linked disacharide pentapeptide murein units (uncrosslinked, middle of chain) -> 2 D-Alanine + Three disacharide linked murein units (pentapeptide crosslinked tetrapeptide (A2pm->D-ala) tetrapeptide corsslinked tetrapeptide (A2pm->D-ala)) (middle of chain) | periplasm | - | WP_054020419.1 or WP_054021085.1 or WP_082368003.1 or WP_082368412.1 | -
MDDCP2pp: Murein D,D-carboxypeptidase (murein5px4px4p) (periplasm) | H2O + Three disacharide linked murein units (pentapeptide crosslinked tetrapeptide (A2pm->D-ala) tetrapeptide corsslinked tetrapeptide (A2pm->D-ala)) (middle of chain) -> D-Alanine + Three disacharide linked murein units (tetrapeptide crosslinked tetrapeptide (A2pm->D-ala) & tetrapeptide corsslinked tetrapeptide (A2pm->D-ala)) (middle of chain) | periplasm | 3.4.16.4 | WP_054021494.1 or WP_082368022.1 | -

Genes: WP_054020419.1, WP_054021085.1, WP_082368003.1, WP_082368412.1, WP_054021494.1, WP_082368022.1, WP_054022645.1, WP_054017970.1, WP_082368084.1